Photosynthesis > photophosphorylation > photosystem II > LHC-II complex > component LHCq
Amborella trichopoda, MapMan bin assignment (PLAZA 5.0)

Identifier: 1.1.1.1.5
Parent bin: Photosynthesis > photophosphorylation > photosystem II > LHC-II complex

Genes assigned to this bin (1):
- ATR0605G395
